Fructose and mannose metabolism - Microcystis ichthyoblabe
KEGG pathway micd00051
Organism: Microcystis ichthyoblabe (Prokaryotes > Bacteria > Cyanobacteriota > Microcystis)
Derived from the reference map by orthology, which does not show that the pathway is active here.
Only part of this genome's gene assignments is listed here.
Class: Metabolism > Carbohydrate metabolism

## GDP-Man biosynthesis, Fru-6P => GDP-Man (module M01000, complete in this genome)
(1) D-Fructose 6-phosphate <=> D-Mannose 6-phosphate. Reaction R00772.
(2) D-Mannose 6-phosphate <=> D-Mannose 1-phosphate (R01818, EC 5.4.2.8). Catalysed by mannose-1-phosphate guanylyltransferase / phosphomannomutase: ACQY1Y_21655.
(3) D-Mannose 1-phosphate => GDP-mannose. GTP + D-Mannose 1-phosphate <=> Diphosphate + GDP-mannose (R00885, EC 2.7.7.13). Catalysed by mannose-1-phosphate guanylyltransferase / phosphomannomutase: ACQY1Y_21655.

## Further reactions
  D-Fructose 1,6-bisphosphate => D-Fructose 6-phosphate. D-Fructose 1,6-bisphosphate + H2O <=> D-Fructose 6-phosphate + Orthophosphate (R00762, EC 3.1.3.11). Catalysed by fructose-1,6-bisphosphatase I: fbp (ACQY1Y_14395); fructose-1,6-bisphosphatase II / sedoheptulose-1,7-bisphosphatase: glpX (ACQY1Y_09430).
  D-Fructose 1,6-bisphosphate <=> D-Glyceraldehyde 3-phosphate. D-Fructose 1,6-bisphosphate <=> Glycerone phosphate + D-Glyceraldehyde 3-phosphate (R01068, EC 4.1.2.13). Catalysed by fructose-bisphosphate aldolase, class II: fba (ACQY1Y_18410).
  D-Glyceraldehyde 3-phosphate <=> Glycerone phosphate (R01015, EC 5.3.1.1). Catalysed by triosephosphate isomerase (TIM): tpiA (ACQY1Y_11890).
  D-Fructose 1-phosphate <=> Glycerone phosphate + D-Glyceraldehyde (R02568, EC 4.1.2.13). Catalysed by fructose-bisphosphate aldolase, class II: fba.

## Modules complete in this genome
  GDP-Man biosynthesis, Fru-6P => GDP-Man (M01000)
